Carbohydrate-active enzymes of one genome, by CAZy family (locus or protein name [GenBank protein]).
Glycoside Hydrolases (GH) in 25 proteins; GlycosylTransferases (GT) in 23 proteins; Carbohydrate Esterases (CE) in 3 proteins; Auxiliary Activitys (AA) in 3 proteins; Carbohydrate-Binding Modules (CBM) in 15 proteins

GH3
  F7310_05320 [API86809.1]
  F7310_05220 [API86792.1]
GH18+CBM12
  F7310_02895 [API86363.1]
GH18+CBM5+CBM5+CBM5
  F7310_03320 [API86441.1]
GH18+CBM73
  F7310_09395 [API87556.1]
GH23
  F7310_08160 [API87339.1]
  F7310_08145 [API87336.1]
GH31
  F7310_04800 [API86719.1]
GH32
  F7310_00245 [API85876.1]
GH33
  F7310_08150 [API87337.1]
GH37
  F7310_07285 [API87173.1]
GH42
  F7310_01625 [API86131.1]
GH73
  F7310_03540 [API87760.1]
  F7310_01775 [API87742.1]
GH77
  F7310_07960 [API87301.1]
GH102
  F7310_03450 [API86462.1]
GHnc
  F7310_05715 [API86883.1]
  F7310_05390 [API86819.1]
  F7310_05395 [API86820.1]
GT2
  F7310_01720 [API86148.1]
  F7310_07820 [API87273.1]
  F7310_08755 [API87444.1]
GT4
  F7310_00665 [API85955.1]
  F7310_02855 [API86356.1]
  F7310_06800 [API87078.1]
  F7310_02845 [API86354.1]
  F7310_06815 [API87081.1]
  F7310_06760 [API87070.1]
  F7310_03590 [API86488.1]
GT4+GT2+GT4
  F7310_02830 [API86351.1]
GT5
  F7310_07970 [API87303.1]
GT19
  F7310_02560 [API86298.1]
GT28
  F7310_06670 [API87058.1]
GT30
  F7310_02600 [API86305.1]
GT35
  F7310_07965 [API87302.1]
GT107+GT107
  F7310_08320 [API87366.1]
GT119
  F7310_07830 [API87275.1]
GT140
  F7310_02825 (fragment) [API86350.1]
GTnc
  F7310_03585 [API86487.1]
  F7310_08325 [API87367.1]
  F7310_03580 [API86486.1]
CE9
  F7310_05625 [API86865.1]
CE11
  F7310_00830 (fragment) [API85986.1]
  F7310_08390 (fragment) [API87380.1]
AA10+CBM5+CBM5+CBM5
  F7310_01455 [API86105.1]
  F7310_01465 [API86107.1]
AA10+CBM5+CBM73
  F7310_06650 [API87054.1]
CBM48+GH13
  F7310_07985 [API87306.1]
  F7310_07990 [API87307.1]
CBM73+CBM5+GH18
  F7310_07190 [API87154.1]
  F7310_05900 [API86916.1]
CBM73+CBM73+GH19
  F7310_08585 [API87412.1]
CBM73+GH19
  F7310_08810 [API87806.1]

Name of this entry: Francisella uliginis TX077310.